Carbon metabolism in Tetrapisispora phaffii (part 1 of 2)
Subsystem of ecModel_batch_curated (Yeast-Species-GEMs, ec_Tetrapisispora_phaffii_GEM), a genome-scale metabolic model of Tetrapisispora phaffii. It holds 221 reactions and 92 genes.

1. cysteine synthase (r_0312), EC 2.5.1.47, 2.5.1.49
   hydrogen sulfide + O-acetyl-L-serine → acetate + H+ + L-cysteine  (cytoplasm)
   Genes: G8BUU7_TETPH

2. acetyl-CoA synthetase (arm) (arm_r_0112)
   acetate + ATP + CoA → pmet_r_0112  (cytoplasm)
   Genes: G8BMU0_TETPH or G8C0X5_TETPH

3. acetyl-CoA synthetase (No1) (r_0112No1)
   pmet_r_0112 + 4.1708e-06 prot_G8BMU0 → acetyl-CoA + AMP + diphosphate  (cytoplasm)
   Genes: G8BMU0_TETPH

4. acetyl-CoA C-acetyltransferase (r_0103), EC 2.3.1.9
   2 acetyl-CoA → acetoacetyl-CoA + CoA  (cytoplasm)
   Genes: G8BRG0_TETPH

5. acetyl-CoA C-acetyltransferase (reversible) (r_0103_REV), EC 2.3.1.9
   acetoacetyl-CoA + CoA → 2 acetyl-CoA  (cytoplasm)
   Genes: G8BRG0_TETPH

6. malate synthase (No1) (r_0716No1)
   acetyl-CoA + glyoxylate + H2O + 9.992e-06 prot_G8BV86 → (S)-malate + CoA + H+  (cytoplasm)
   Genes: G8BV86_TETPH

7. fumarase, cytoplasmic (reversible) (r_0452_REV), EC 4.2.1.2
   (S)-malate → fumarate + H2O  (cytoplasm)
   Genes: G8BYA9_TETPH

8. fumarase, cytoplasmic (r_0452), EC 4.2.1.2
   fumarate + H2O → (S)-malate  (cytoplasm)
   Genes: G8BYA9_TETPH

9. malate dehydrogenase, cytoplasmic (No1) (r_0714No1)
   (S)-malate + NAD + 1.5432e-05 prot_G8BMK3 → H+ + NADH + oxaloacetate  (cytoplasm)
   Genes: G8BMK3_TETPH

10. phosphoenolpyruvate carboxykinase (r_0884), EC 4.1.1.49
   ATP + oxaloacetate → ADP + CO2 + phosphoenolpyruvate  (cytoplasm)
   Genes: G8BT86_TETPH

11. enolase (reversible) (r_0366_REV), EC 4.2.1.11
   H2O + phosphoenolpyruvate → 2-phospho-D-glyceric acid  (cytoplasm)
   Genes: G8BX25_TETPH

12. enolase (r_0366), EC 4.2.1.11
   2-phospho-D-glyceric acid → H2O + phosphoenolpyruvate  (cytoplasm)
   Genes: G8BX25_TETPH

13. pyruvate kinase (No1) (r_0962No1)
   ADP + H+ + phosphoenolpyruvate + 1.1973e-06 prot_G8BWN6 → ATP + pyruvate  (cytoplasm)
   Genes: G8BWN6_TETPH

14. pyruvate carboxylase (arm) (arm_r_0958)
   ATP + bicarbonate + pyruvate → pmet_r_0958  (cytoplasm)
   Genes: G8BPK7_TETPH or G8BYQ8_TETPH

15. pyruvate carboxylase (No1) (r_0958No1)
   pmet_r_0958 + 4.6296e-06 prot_G8BPK7 → ADP + H+ + oxaloacetate + phosphate  (cytoplasm)
   Genes: G8BPK7_TETPH

16. aspartate transaminase (reversible) (arm) (arm_r_0216_REV)
   L-glutamate + oxaloacetate → pmet_r_0216_REV  (cytoplasm)
   Genes: G8BW38_TETPH or G8BW78_TETPH

17. aspartate transaminase (reversible) (No1) (r_0216_REVNo1)
   4.8393e-07 prot_G8BW38 + pmet_r_0216_REV → 2-oxoglutarate + L-aspartate  (cytoplasm)
   Genes: G8BW38_TETPH

18. aspartate transaminase (arm) (arm_r_0216)
   2-oxoglutarate + L-aspartate → pmet_r_0216  (cytoplasm)
   Genes: G8BW38_TETPH or G8BW78_TETPH

19. aspartate transaminase (No1) (r_0216No1)
   pmet_r_0216 + 8.6266e-07 prot_G8BW38 → L-glutamate + oxaloacetate  (cytoplasm)
   Genes: G8BW38_TETPH

20. phosphoserine transaminase (No1) (r_0918No1)
   3-phospho-hydroxypyruvate + L-glutamate + 1.225e-05 prot_G8BUG6 → 2-oxoglutarate + 3-phospho-serine  (cytoplasm)
   Genes: G8BUG6_TETPH

21. L-erythro-4-hydroxyglutamate:2-oxoglutarate aminotransferase (No1) (r_0681No1)
   2-oxoglutarate + erythro-4-hydroxy-L-glutamic acid + 8.6266e-07 prot_G8BW38 → 4-hydroxy-2-oxoglutarate + L-glutamate  (cytoplasm)
   Genes: G8BW38_TETPH

22. phosphoserine phosphatase (L-serine) (r_0917), EC 3.1.3.3
   3-phospho-serine + H2O → L-serine + phosphate  (cytoplasm)
   Genes: G8BNT8_TETPH

23. L-serine deaminase (r_0689), EC 4.3.1.17, 4.3.1.19
   L-serine → ammonium + pyruvate  (cytoplasm)
   Genes: G8BUB4_TETPH

24. glycine hydroxymethyltransferase (arm) (arm_r_0502)
   L-serine + THF → pmet_r_0502  (cytoplasm)
   Genes: G8C1S7_TETPH or G8C204_TETPH or G8C204_TETPH

25. glycine hydroxymethyltransferase (No1) (r_0502No1)
   pmet_r_0502 + 1.8519e-05 prot_G8C1S7 → 5,10-methylenetetrahydrofolate + H2O + L-glycine  (cytoplasm)
   Genes: G8C1S7_TETPH

26. 5,10-methylenetetrahydrofolate reductase (NADPH) (arm) (arm_r_0080)
   5,10-methylenetetrahydrofolate + 2 H+ + NADPH → pmet_r_0080  (cytoplasm)
   Genes: G8BYR2_TETPH or G8BRG4_TETPH

27. 5,10-methylenetetrahydrofolate reductase (NADPH) (No1) (r_0080No1)
   pmet_r_0080 + 1.7361e-06 prot_G8BYR2 → 5-methyltetrahydrofolate + NADP(+)  (cytoplasm)
   Genes: G8BYR2_TETPH

28. glucose 6-phosphate dehydrogenase (No1) (r_0466No1)
   D-glucose 6-phosphate + NADP(+) + 4.8648e-07 prot_G8C2G1 → 6-O-phosphono-D-glucono-1,5-lactone + H+ + NADPH  (cytoplasm)
   Genes: G8C2G1_TETPH

29. 6-phosphogluconolactonase (r_0091), EC 3.1.1.31
   6-O-phosphono-D-glucono-1,5-lactone + H2O → 6-phospho-D-gluconate + H+  (cytoplasm)
   Genes: G8BNX1_TETPH

30. phosphogluconate dehydrogenase (No1) (r_0889No1)
   6-phospho-D-gluconate + NADP(+) + 3.8052e-06 prot_G8BNY1 → CO2 + D-ribulose 5-phosphate + NADPH  (cytoplasm)
   Genes: G8BNY1_TETPH

31. ribose-5-phosphate isomerase (r_0982), EC 5.3.1.6
   D-ribulose 5-phosphate → ribose-5-phosphate  (cytoplasm)
   Genes: G8BV63_TETPH

32. phosphoribosylpyrophosphate synthetase (r_0916), EC 2.7.6.1
   ATP + ribose-5-phosphate → AMP + H+ + PRPP  (cytoplasm)
   Genes: (G8BPE7_TETPH and G8C249_TETPH) or (G8BPE7_TETPH and G8BWC0_TETPH) or (G8C249_TETPH and G8C245_TETPH)

33. ribose-5-phosphate isomerase (reversible) (r_0982_REV), EC 5.3.1.6
   ribose-5-phosphate → D-ribulose 5-phosphate  (cytoplasm)
   Genes: G8BV63_TETPH

34. ribulose 5-phosphate 3-epimerase (No1) (r_0984No1)
   D-ribulose 5-phosphate + 2.1368e-07 prot_G8BPQ8 → D-xylulose 5-phosphate  (cytoplasm)
   Genes: G8BPQ8_TETPH

35. transketolase 1 (arm) (arm_r_1049)
   D-xylulose 5-phosphate + ribose-5-phosphate → pmet_r_1049  (cytoplasm)
   Genes: G8C0M6_TETPH or G8BNE8_TETPH

36. transketolase 1 (No1) (r_1049No1)
   pmet_r_1049 + 2.851e-06 prot_G8C0M6 → glyceraldehyde 3-phosphate + sedoheptulose 7-phosphate  (cytoplasm)
   Genes: G8C0M6_TETPH

37. glyceraldehyde-3-phosphate dehydrogenase (No1) (r_0486No1)
   glyceraldehyde 3-phosphate + NAD + phosphate + 9.5785e-06 prot_G8BNR9 → 1,3-bisphospho-D-glycerate + H+ + NADH  (cytoplasm)
   Genes: G8BNR9_TETPH

38. diphosphoglyceromutase (No1) (r_0356No1)
   1,3-bisphospho-D-glycerate + 5.2411e-07 prot_G8BTV2 → 2,3-bisphospho-D-glyceric acid + H+  (cytoplasm)
   Genes: G8BTV2_TETPH

39. diphosphoglyceromutase (reversible) (No1) (r_0356_REVNo1)
   2,3-bisphospho-D-glyceric acid + H+ + 5.2411e-07 prot_G8BTV2 → 1,3-bisphospho-D-glycerate  (cytoplasm)
   Genes: G8BTV2_TETPH

40. phosphoglycerate kinase (No1) (r_0892No1)
   1,3-bisphospho-D-glycerate + ADP + 2.8842e-07 prot_G8C1P0 → 3-phosphonato-D-glycerate(3-) + ATP  (cytoplasm)
   Genes: G8C1P0_TETPH

41. phosphoglycerate dehydrogenase (No1) (r_0891No1)
   3-phosphonato-D-glycerate(3-) + NAD + 2.3304e-08 prot_G8BYI5 → 3-phospho-hydroxypyruvate + H+ + NADH  (cytoplasm)
   Genes: G8BYI5_TETPH

42. phosphoglycerate mutase (arm) (arm_r_0893)
   3-phosphonato-D-glycerate(3-) → pmet_r_0893  (cytoplasm)
   Genes: G8BVN9_TETPH or G8BTV2_TETPH

43. phosphoglycerate mutase (No1) (r_0893No1)
   pmet_r_0893 + 5.2411e-07 prot_G8BVN9 → 2-phospho-D-glyceric acid  (cytoplasm)
   Genes: G8BVN9_TETPH

44. phosphoglycerate mutase (reversible) (arm) (arm_r_0893_REV)
   2-phospho-D-glyceric acid → pmet_r_0893_REV  (cytoplasm)
   Genes: G8BVN9_TETPH or G8BTV2_TETPH

45. phosphoglycerate mutase (reversible) (No1) (r_0893_REVNo1)
   5.2411e-07 prot_G8BVN9 + pmet_r_0893_REV → 3-phosphonato-D-glycerate(3-)  (cytoplasm)
   Genes: G8BVN9_TETPH

46. phosphoglycerate kinase (reversible) (No1) (r_0892_REVNo1)
   3-phosphonato-D-glycerate(3-) + ATP + 7.8468e-07 prot_G8C1P0 → 1,3-bisphospho-D-glycerate + ADP  (cytoplasm)
   Genes: G8C1P0_TETPH

47. glyceraldehyde-3-phosphate dehydrogenase (reversible) (No1) (r_0486_REVNo1)
   1,3-bisphospho-D-glycerate + H+ + NADH + 3.7742e-06 prot_G8BNR9 → glyceraldehyde 3-phosphate + NAD + phosphate  (cytoplasm)
   Genes: G8BNR9_TETPH

48. transaldolase (No1) (r_1048No1)
   glyceraldehyde 3-phosphate + sedoheptulose 7-phosphate + 1.213e-05 prot_G8BYE7 → D-erythrose 4-phosphate + D-fructose 6-phosphate  (cytoplasm)
   Genes: G8BYE7_TETPH

49. transketolase 2 (arm) (arm_r_1050)
   D-erythrose 4-phosphate + D-xylulose 5-phosphate → pmet_r_1050  (cytoplasm)
   Genes: G8C0M6_TETPH or G8BNE8_TETPH

50. transketolase 2 (No1) (r_1050No1)
   2.851e-06 prot_G8C0M6 + pmet_r_1050 → D-fructose 6-phosphate + glyceraldehyde 3-phosphate  (cytoplasm)
   Genes: G8C0M6_TETPH

51. phosphofructokinase (arm) (arm_r_0886)
   ATP + D-fructose 6-phosphate → pmet_r_0886  (cytoplasm)
   Genes: G8BWG9_TETPH or G8BNW7_TETPH

52. phosphofructokinase (No1) (r_0886No1)
   pmet_r_0886 + 7.7809e-07 prot_G8BWG9 → ADP + D-fructose 1,6-bisphosphate + H+  (cytoplasm)
   Genes: G8BWG9_TETPH

53. fructose-bisphosphatase (r_0449), EC 3.1.3.11
   D-fructose 1,6-bisphosphate + H2O → D-fructose 6-phosphate + phosphate  (cytoplasm)
   Genes: G8BQG5_TETPH

54. glucose-6-phosphate isomerase (reversible) (No1) (r_0467_REVNo1)
   D-fructose 6-phosphate + 4.2735e-07 prot_G8C046 → D-glucose 6-phosphate  (cytoplasm)
   Genes: G8C046_TETPH

55. glucose-6-phosphate isomerase (No1) (r_0467No1)
   D-glucose 6-phosphate + 2.7778e-07 prot_G8C046 → D-fructose 6-phosphate  (cytoplasm)
   Genes: G8C046_TETPH

56. transaldolase (reversible) (No1) (r_1048_REVNo1)
   D-erythrose 4-phosphate + D-fructose 6-phosphate + 1.213e-05 prot_G8BYE7 → glyceraldehyde 3-phosphate + sedoheptulose 7-phosphate  (cytoplasm)
   Genes: G8BYE7_TETPH

57. fructose-bisphosphate aldolase (reversible) (No1) (r_0450_REVNo1)
   dihydroxyacetone phosphate + glyceraldehyde 3-phosphate + 0.13889 prot_G8C189 → D-fructose 1,6-bisphosphate  (cytoplasm)
   Genes: G8C189_TETPH

58. fructose-bisphosphate aldolase (No1) (r_0450No1)
   D-fructose 1,6-bisphosphate + 4.3066e-06 prot_G8C189 → dihydroxyacetone phosphate + glyceraldehyde 3-phosphate  (cytoplasm)
   Genes: G8C189_TETPH

59. triose-phosphate isomerase (No1) (r_1054No1)
   dihydroxyacetone phosphate + 5.5556e-07 prot_G8C0I1 → glyceraldehyde 3-phosphate  (cytoplasm)
   Genes: G8C0I1_TETPH

60. transketolase 1 (reversible) (arm) (arm_r_1049_REV)
   glyceraldehyde 3-phosphate + sedoheptulose 7-phosphate → pmet_r_1049_REV  (cytoplasm)
   Genes: G8C0M6_TETPH or G8BNE8_TETPH

61. transketolase 1 (reversible) (No1) (r_1049_REVNo1)
   2.851e-06 prot_G8C0M6 + pmet_r_1049_REV → D-xylulose 5-phosphate + ribose-5-phosphate  (cytoplasm)
   Genes: G8C0M6_TETPH

62. ribulose 5-phosphate 3-epimerase (reversible) (No1) (r_0984_REVNo1)
   D-xylulose 5-phosphate + 2.1368e-07 prot_G8BPQ8 → D-ribulose 5-phosphate  (cytoplasm)
   Genes: G8BPQ8_TETPH

63. transketolase 1 (reversible) (No2) (r_1049_REVNo2)
   2.851e-06 prot_G8BNE8 + pmet_r_1049_REV → D-xylulose 5-phosphate + ribose-5-phosphate  (cytoplasm)
   Genes: G8BNE8_TETPH

64. transketolase 2 (reversible) (arm) (arm_r_1050_REV)
   D-fructose 6-phosphate + glyceraldehyde 3-phosphate → pmet_r_1050_REV  (cytoplasm)
   Genes: G8C0M6_TETPH or G8BNE8_TETPH

65. transketolase 2 (reversible) (No1) (r_1050_REVNo1)
   2.851e-06 prot_G8C0M6 + pmet_r_1050_REV → D-erythrose 4-phosphate + D-xylulose 5-phosphate  (cytoplasm)
   Genes: G8C0M6_TETPH

66. sedoheptulose 1,7-bisphosphate D-glyceraldehyde-3-phosphate-lyase (reversible) (No1) (r_0990_REVNo1)
   D-erythrose 4-phosphate + dihydroxyacetone phosphate + 0.13889 prot_G8C189 → sedoheptulose 1,7-bisphosphate  (cytoplasm)
   Genes: G8C189_TETPH

67. sedoheptulose bisphosphatase (r_2126), EC 3.1.3.37
   sedoheptulose 1,7-bisphosphate → phosphate + sedoheptulose 7-phosphate  (cytoplasm)
   Genes: G8BPR3_TETPH

68. phosphofructokinase (s7p) (arm) (arm_r_0887)
   ATP + sedoheptulose 7-phosphate → pmet_r_0887  (cytoplasm)
   Genes: G8BWG9_TETPH or G8BNW7_TETPH

69. phosphofructokinase (s7p) (No1) (r_0887No1)
   7.7809e-07 prot_G8BWG9 + pmet_r_0887 → ADP + H+ + sedoheptulose 1,7-bisphosphate  (cytoplasm)
   Genes: G8BWG9_TETPH

70. sedoheptulose 1,7-bisphosphate D-glyceraldehyde-3-phosphate-lyase (No1) (r_0990No1)
   sedoheptulose 1,7-bisphosphate + 0.092593 prot_G8C189 → D-erythrose 4-phosphate + dihydroxyacetone phosphate  (cytoplasm)
   Genes: G8C189_TETPH

71. D-fructose 1-phosphate D-glyceraldehyde-3-phosphate-lyase (reversible) (No1) (r_0322_REVNo1)
   D-glyceraldehyde + dihydroxyacetone phosphate + 0.13889 prot_G8C189 → D-fructose 1-phosphate  (cytoplasm)
   Genes: G8C189_TETPH

72. D-fructose 1-phosphate D-glyceraldehyde-3-phosphate-lyase (No1) (r_0322No1)
   D-fructose 1-phosphate + 4.5687e-05 prot_G8C189 → D-glyceraldehyde + dihydroxyacetone phosphate  (cytoplasm)
   Genes: G8C189_TETPH

73. phosphofructokinase (s7p) (No2) (r_0887No2)
   7.7809e-07 prot_G8BNW7 + pmet_r_0887 → ADP + H+ + sedoheptulose 1,7-bisphosphate  (cytoplasm)
   Genes: G8BNW7_TETPH

74. transketolase 2 (reversible) (No2) (r_1050_REVNo2)
   2.851e-06 prot_G8BNE8 + pmet_r_1050_REV → D-erythrose 4-phosphate + D-xylulose 5-phosphate  (cytoplasm)
   Genes: G8BNE8_TETPH

75. triose-phosphate isomerase (reversible) (No1) (r_1054_REVNo1)
   glyceraldehyde 3-phosphate + 1.6633e-08 prot_G8C0I1 → dihydroxyacetone phosphate  (cytoplasm)
   Genes: G8C0I1_TETPH

76. phosphofructokinase (No2) (r_0886No2)
   pmet_r_0886 + 7.7809e-07 prot_G8BNW7 → ADP + D-fructose 1,6-bisphosphate + H+  (cytoplasm)
   Genes: G8BNW7_TETPH

77. transketolase 2 (No2) (r_1050No2)
   2.851e-06 prot_G8BNE8 + pmet_r_1050 → D-fructose 6-phosphate + glyceraldehyde 3-phosphate  (cytoplasm)
   Genes: G8BNE8_TETPH

78. phosphoglycerate mutase (reversible) (No2) (r_0893_REVNo2)
   5.2411e-07 prot_G8BTV2 + pmet_r_0893_REV → 3-phosphonato-D-glycerate(3-)  (cytoplasm)
   Genes: G8BTV2_TETPH

79. phosphoglycerate mutase (No2) (r_0893No2)
   5.2411e-07 prot_G8BTV2 + pmet_r_0893 → 2-phospho-D-glyceric acid  (cytoplasm)
   Genes: G8BTV2_TETPH

80. transketolase 1 (No2) (r_1049No2)
   pmet_r_1049 + 2.851e-06 prot_G8BNE8 → glyceraldehyde 3-phosphate + sedoheptulose 7-phosphate  (cytoplasm)
   Genes: G8BNE8_TETPH

81. isocitrate dehydrogenase (NADP) (arm) (arm_r_0659)
   isocitrate + NADP(+) → pmet_r_0659  (cytoplasm)
   Genes: G8BPV7_TETPH or G8BPG2_TETPH

82. isocitrate dehydrogenase (NADP) (No1) (r_0659No1)
   pmet_r_0659 + 4.7646e-06 prot_G8BPV7 → 2-oxoglutarate + CO2 + NADPH  (cytoplasm)
   Genes: G8BPV7_TETPH

83. isocitrate dehydrogenase (NADP) (No2) (r_0659No2)
   pmet_r_0659 + 4.7646e-06 prot_G8BPG2 → 2-oxoglutarate + CO2 + NADPH  (cytoplasm)
   Genes: G8BPG2_TETPH

84. 5,10-methylenetetrahydrofolate reductase (NADPH) (No2) (r_0080No2)
   pmet_r_0080 + 1.7361e-06 prot_G8BRG4 → 5-methyltetrahydrofolate + NADP(+)  (cytoplasm)
   Genes: G8BRG4_TETPH

85. glycine hydroxymethyltransferase (reversible) (arm) (arm_r_0502_REV)
   5,10-methylenetetrahydrofolate + H2O + L-glycine → pmet_r_0502_REV  (cytoplasm)
   Genes: G8C1S7_TETPH or G8C204_TETPH or G8C204_TETPH

86. glycine hydroxymethyltransferase (reversible) (No1) (r_0502_REVNo1)
   1.7581e-05 prot_G8C1S7 + pmet_r_0502_REV → L-serine + THF  (cytoplasm)
   Genes: G8C1S7_TETPH

87. glycine hydroxymethyltransferase (reversible) (No2) (r_0502_REVNo2)
   1.7581e-05 prot_G8C204 + pmet_r_0502_REV → L-serine + THF  (cytoplasm)
   Genes: G8C204_TETPH

88. glycine hydroxymethyltransferase (No2) (r_0502No2)
   pmet_r_0502 + 1.8519e-05 prot_G8C204 → 5,10-methylenetetrahydrofolate + H2O + L-glycine  (cytoplasm)
   Genes: G8C204_TETPH

89. malate dehydrogenase, cytoplasmic (reversible) (No1) (r_0714_REVNo1)
   H+ + NADH + oxaloacetate + 6.101e-08 prot_G8BMK3 → (S)-malate + NAD  (cytoplasm)
   Genes: G8BMK3_TETPH

90. aspartate transaminase (No2) (r_0216No2)
   pmet_r_0216 + 8.6266e-07 prot_G8BW78 → L-glutamate + oxaloacetate  (cytoplasm)
   Genes: G8BW78_TETPH

91. aspartate transaminase (reversible) (No2) (r_0216_REVNo2)
   4.8393e-07 prot_G8BW78 + pmet_r_0216_REV → 2-oxoglutarate + L-aspartate  (cytoplasm)
   Genes: G8BW78_TETPH

92. pyruvate carboxylase (No2) (r_0958No2)
   pmet_r_0958 + 4.6296e-06 prot_G8BYQ8 → ADP + H+ + oxaloacetate + phosphate  (cytoplasm)
   Genes: G8BYQ8_TETPH

93. acetyl-CoA synthetase (No2) (r_0112No2)
   pmet_r_0112 + 4.1708e-06 prot_G8C0X5 → acetyl-CoA + AMP + diphosphate  (cytoplasm)
   Genes: G8C0X5_TETPH

94. dihydroxyacetone kinase (r_0354), EC 2.7.1.28, 2.7.1.29
   ATP + glycerone → ADP + dihydroxyacetone phosphate + H+  (cytoplasm)
   Genes: G8BPA9_TETPH

95. L-threonine deaminase (r_0692), EC 4.3.1.17, 4.3.1.19
   L-threonine → 2-oxobutanoate + ammonium  (cytoplasm)
   Genes: G8BUB4_TETPH

96. methylisocitrate lyase (r_0734), EC 4.1.3.30
   (2S,3R)-3-hydroxybutane-1,2,3-tricarboxylic acid → pyruvate + succinate  (mitochondrion)
   Genes: G8BWW6_TETPH

97. L-alanine transaminase (reversible) (r_0674_REV), EC 2.6.1.2
   L-glutamate + pyruvate → 2-oxoglutarate + L-alanine  (mitochondrion)
   Genes: G8BMY5_TETPH or G8BYF6_TETPH

98. L-alanine transaminase (r_0674), EC 2.6.1.2
   2-oxoglutarate + L-alanine → L-glutamate + pyruvate  (mitochondrion)
   Genes: G8BMY5_TETPH or G8BYF6_TETPH

99. aspartate transaminase (r_0217), EC 2.6.1.1
   L-glutamate + oxaloacetate → 2-oxoglutarate + L-aspartate  (mitochondrion)
   Genes: G8BW78_TETPH

100. L-erythro-4-hydroxyglutamate:2-oxoglutarate aminotransferase (r_0682), EC 2.6.1.1
   2-oxoglutarate + erythro-4-hydroxy-L-glutamic acid → 4-hydroxy-2-oxoglutarate + L-glutamate  (mitochondrion)
   Genes: G8BW78_TETPH

101. oxoglutarate dehydrogenase (lipoamide) (No1) (r_0832No1)
   2-oxoglutarate [mitochondrion] + H+ [mitochondrion] + lipoamide [mitochondrion] + 4.2801e-07 prot_G8BS75 [cytoplasm] + 4.2801e-07 prot_G8BMV8 [cytoplasm] + 4.2801e-07 prot_G8BV36 [cytoplasm] → CO2 [mitochondrion] + S(8)-succinyldihydrolipoamide [mitochondrion]
   Genes: G8BMV8_TETPH and G8BS75_TETPH and G8BV36_TETPH

102. oxoglutarate dehydrogenase (dihydrolipoamide S-succinyltransferase) (No1) (r_0831No1)
   CoA [mitochondrion] + S(8)-succinyldihydrolipoamide [mitochondrion] + 3.0899e-07 prot_G8BS75 [cytoplasm] + 3.0899e-07 prot_G8BMV8 [cytoplasm] + 3.0899e-07 prot_G8BV36 [cytoplasm] → dihydrolipoamide [mitochondrion] + succinyl-CoA [mitochondrion]
   Genes: G8BMV8_TETPH and G8BS75_TETPH and G8BV36_TETPH

103. glycine-cleavage complex (lipoamide) (No1) (r_0505No1)
   dihydrolipoamide [mitochondrion] + NAD [mitochondrion] + 3.0899e-07 prot_G8BS75 [cytoplasm] + 3.0899e-07 prot_G8BMV8 [cytoplasm] + 3.0899e-07 prot_G8BV36 [cytoplasm] → H+ [mitochondrion] + lipoamide [mitochondrion] + NADH [mitochondrion]
   Genes: G8BMV8_TETPH and G8BS75_TETPH and G8BV36_TETPH

104. glycine-cleavage complex (lipoamide) (No1) (r_0504No1)
   H+ [mitochondrion] + L-glycine [mitochondrion] + lipoamide [mitochondrion] + 4.2801e-07 prot_G8BS75 [cytoplasm] + 4.2801e-07 prot_G8BWF0 [cytoplasm] + 4.2801e-07 prot_G8C0E8 [cytoplasm] → CO2 [mitochondrion] + S(8)-aminomethyldihydrolipoamide [mitochondrion]
   Genes: G8C0E8_TETPH and G8BS75_TETPH and G8BWF0_TETPH

105. glycine-cleavage system (lipoamide) (No1) (r_0509No1)
   S(8)-aminomethyldihydrolipoamide [mitochondrion] + THF [mitochondrion] + 3.0899e-07 prot_G8BS75 [cytoplasm] + 3.0899e-07 prot_G8BWF0 [cytoplasm] + 3.0899e-07 prot_G8C0E8 [cytoplasm] → 5,10-methylenetetrahydrofolate [mitochondrion] + ammonium [mitochondrion] + dihydrolipoamide [mitochondrion]
   Genes: G8C0E8_TETPH and G8BS75_TETPH and G8BWF0_TETPH

106. glycine hydroxymethyltransferase (reversible) (arm) (arm_r_0503_REV)
   5,10-methylenetetrahydrofolate + H2O + L-glycine → pmet_r_0503_REV  (mitochondrion)
   Genes: G8C1S7_TETPH or G8C204_TETPH or G8C204_TETPH

107. glycine hydroxymethyltransferase (reversible) (No1) (r_0503_REVNo1)
   1.7581e-05 prot_G8C1S7 [cytoplasm] + pmet_r_0503_REV [mitochondrion] → L-serine [mitochondrion] + THF [mitochondrion]
   Genes: G8C1S7_TETPH

108. glycine hydroxymethyltransferase (arm) (arm_r_0503)
   L-serine + THF → pmet_r_0503  (mitochondrion)
   Genes: G8C1S7_TETPH or G8C204_TETPH or G8C204_TETPH

109. glycine hydroxymethyltransferase (No1) (r_0503No1)
   1.8519e-05 prot_G8C1S7 [cytoplasm] + pmet_r_0503 [mitochondrion] → 5,10-methylenetetrahydrofolate [mitochondrion] + H2O [mitochondrion] + L-glycine [mitochondrion]
   Genes: G8C1S7_TETPH

110. glycine cleavage system (No1) (r_0501No1)
   L-glycine [mitochondrion] + NAD [mitochondrion] + THF [mitochondrion] + 3.0899e-07 prot_G8BS75 [cytoplasm] + 3.0899e-07 prot_G8BWF0 [cytoplasm] + 3.0899e-07 prot_G8C0E8 [cytoplasm] → 5,10-methylenetetrahydrofolate [mitochondrion] + ammonium [mitochondrion] + CO2 [mitochondrion] + NADH [mitochondrion]
   Genes: G8C0E8_TETPH and G8BS75_TETPH and G8BWF0_TETPH

111. glycine-cleavage complex (lipoylprotein) (No1) (r_0506No1)
   H+ [mitochondrion] + L-glycine [mitochondrion] + lipoylprotein [mitochondrion] + 3.0899e-07 prot_G8BS75 [cytoplasm] + 3.0899e-07 prot_G8BWF0 [cytoplasm] + 3.0899e-07 prot_G8C0E8 [cytoplasm] → CO2 [mitochondrion] + S(8)-aminomethyldihydrolipoylprotein [mitochondrion]
   Genes: G8C0E8_TETPH and G8BS75_TETPH and G8BWF0_TETPH

112. glycine-cleavage complex (lipoylprotein) (No1) (r_0507No1)
   S(8)-aminomethyldihydrolipoylprotein [mitochondrion] + THF [mitochondrion] + 3.0899e-07 prot_G8BS75 [cytoplasm] + 3.0899e-07 prot_G8BWF0 [cytoplasm] + 3.0899e-07 prot_G8C0E8 [cytoplasm] → 5,10-methylenetetrahydrofolate [mitochondrion] + ammonium [mitochondrion] + dihydrolipoylprotein [mitochondrion]
   Genes: G8C0E8_TETPH and G8BS75_TETPH and G8BWF0_TETPH